Organism: Phocoenobacter uteri. Proteins placed by automatic annotation (unreviewed entries).

Sub-pathway: betaine aldehyde from choline (cytochrome c reductase route)
Step 1 of 1: choline dehydrogenase (EC 1.1.99.1). Genes: betA (NCTC12872_00143, A0A379C7C0)
  choline + A = betaine aldehyde + AH2 [RHEA:17433]

Not placed at a step:
Other members. Genes: betI (NCTC12872_00145, A0A379C8W4)

Pathway: betaine biosynthesis via choline pathway (amine and polyamine biosynthesis) in Phocoenobacter uteri.
